MapMan bin: Multi-process regulation > calcium-dependent signalling > SnRK2-interacting calcium sensor activities > SCSsister-clade calcium sensor
Species: Beta vulgaris
Database: MapMan bin assignment (PLAZA 5.0)
Identifier: 27.7.3.2
Parent bin: Multi-process regulation > calcium-dependent signalling > SnRK2-interacting calcium sensor activities

Genes assigned to this bin (1):
- EL10Ac4g09134
